# Exopolysaccharide biosynthesis - Burkholderia vietnamiensis G4
KEGG pathway bvi00543
Organism: Burkholderia vietnamiensis G4 (Prokaryotes > Bacteria > Betaproteobacteria > Burkholderia)
Derived from the reference map by orthology, which does not show that the pathway is active here.
Class: Metabolism > Glycan biosynthesis and metabolism

Extracellular polysaccharides or exopolysaccharides (EPS) are diverse macromolecules synthesized by microorganisms and secreted into the surrounding environment. Major parts of biofilms for bacterial communities are formed by exopolysaccharides, such as colonic acid, alginate, Psl polysaccharide, poly-N-acetyl-glucosamine and vibrio polysaccharide. Other examples of EPSs include amylovoran and stewartan in plant-pathogenic bacteria, as well as industrially used xanthan.

Genes:
- Bcep1808_6510: glycosyl transferase, group 1 [K03208]
- Bcep1808_6518: transferase hexapeptide repeat containing protein [K03818; EC 2.3.1.-]
- Bcep1808_4662: glycosyl transferase, family 2 [K11936; EC 2.4.1.-]
- Bcep1808_5986: serine O-acetyltransferase [K00640; EC 2.3.1.30]
- Bcep1808_1985: serine O-acetyltransferase [K00640; EC 2.3.1.30]
- Bcep1808_3748: serine O-acetyltransferase [K00640; EC 2.3.1.30]
